Purine salvage in Melittangium boletus DSM 14713

Genome GCF_002305855.1 (Myxococcota); 5 of 5 orthologous groups present.

- DeoD, Purine-nucleoside phosphorylase (COG0813; EC 2.4.2.1): MEBOL_RS07990 (WP_095976854.1, 238 aa)
- XapA, Purine nucleoside phosphorylase (COG0005; EC 2.4.2.1): MEBOL_RS01915 (WP_095975811.1, 301 aa), MEBOL_RS15470 (WP_095978153.1, 294 aa)
- Apt, Adenine/guanine phosphoribosyltransferases (COG0503; EC 2.4.2.7): MEBOL_RS01890 (WP_095975806.1, 187 aa), MEBOL_RS27645 (WP_245920151.1, 172 aa)
- HptA, Hypoxanthine-guanine phosphoribosyltransferase (COG0634; EC 2.4.2.8): MEBOL_RS28670 (WP_095980433.1, 177 aa), MEBOL_RS43815 (WP_157775629.1, 404 aa)
- Hpt1, Hypoxanthine phosphoribosyltransferase (COG2236; EC  2.4.2.8;EC 2.4.2.22): MEBOL_RS12435 (WP_157774906.1, 159 aa), MEBOL_RS22810 (WP_095979432.1, 213 aa)
